Sphingolipid metabolism - Leclercia pneumoniae
KEGG pathway lpnu00600
Organism: Leclercia pneumoniae (Prokaryotes > Bacteria > Enterobacteria > Leclercia)
Derived from the reference map by orthology, which does not show that the pathway is active here.
Only part of this genome's gene assignments is listed here.
Class: Metabolism > Lipid metabolism

## Reactions
* Digalactosylceramide => Galactosylceramide. Digalactosylceramide + H2O <=> Galactosylceramide + D-Galactose (R04019, EC 3.2.1.22). Catalysed by alpha-galactosidase: KQ929_20990.
* Gangliotriaosylceramide-II3 sulfate => Lactosylceramide sulfate. Gangliotriaosylceramide-II3 sulfate + H2O <=> Lactosylceramide sulfate + N-Acetyl-D-galactosamine (R12963, EC 3.2.1.52). Catalysed by hexosaminidase: KQ929_18280.
* Globoside => alpha-D-Galactosyl-(1->4)-beta-D-galactosyl-(1->4)-beta-D-glucosyl-(1<->1)-ceramide. alpha-D-Galactosyl-(1->4)-beta-D-galactosyl-(1->4)-beta-D-glucosyl-(1<->1)-ceramide + N-Acetyl-D-galactosamine <=> Globoside + H2O (R04184, EC 3.2.1.52). Catalysed by hexosaminidase: KQ929_18280.
* alpha-D-Galactosyl-(1->4)-beta-D-galactosyl-(1->4)-beta-D-glucosyl-(1<->1)-ceramide => Lactosylceramide. alpha-D-Galactosyl-(1->4)-beta-D-galactosyl-(1->4)-beta-D-glucosyl-(1<->1)-ceramide + H2O <=> D-Galactose + Lactosylceramide (R03618, EC 3.2.1.22). Catalysed by alpha-galactosidase: KQ929_20990.
* N-Acetyl-D-galactosaminyl-(N-acetylneuraminyl)-D-galactosyl-D-glucosylceramide => GM3. N-Acetyl-D-galactosaminyl-(N-acetylneuraminyl)-D-galactosyl-D-glucosylceramide + H2O <=> GM3 + N-Acetyl-D-galactosamine (R04586, EC 3.2.1.52). Catalysed by hexosaminidase: KQ929_18280.
* GA2 => Lactosylceramide. GA2 + H2O <=> Lactosylceramide + N-Acetyl-D-galactosamine (R03492, EC 3.2.1.52). Catalysed by hexosaminidase: KQ929_18280.
